# Non-homologous end-joining - Penaeus chinensis (fleshy prawn)
KEGG pathway pchn03450
Organism: Penaeus chinensis (fleshy prawn) (Eukaryotes > Animals > other Arthropods > Crustaceans)
Projected from a reference pathway through KEGG orthologs, so not all of it need apply to this organism.
Class: Genetic Information Processing > Replication and repair

[Genes]
- Irbp (125047261): X-ray repair cross-complementing protein 6-like [K10884]
- 125033169: X-ray repair cross-complementing protein 5-like [K10885]
- 125035807: protein artemis-like [K10887; EC 3.1.-.-]
- 125047435: DNA-dependent protein kinase catalytic subunit-like isoform X1 [K06642; EC 2.7.11.1]
- 125044992: DNA polymerase lambda-like [K03512; EC 2.7.7.7, 4.2.99.-]
- 125029617: DNA-directed DNA/RNA polymerase mu-like isoform X1 [K03513; EC 2.7.7.7]
- DNAlig4 (125031867): DNA ligase 4-like [K10777; EC 6.5.1.1]
- 125025694: uncharacterized protein LOC125025694 [K10980]
- rad50 (125025735): DNA repair protein RAD50-like [K10866; EC 3.6.-.-]
- mre11 (125032996): LOW QUALITY PROTEIN: double-strand break repair protein MRE11-like [K10865]
- Fen1 (125032182): flap endonuclease 1-like [K04799; EC 3.1.-.-]
